Plant cellulose biosynthesis in Prunus avium

Class: Glycan metabolism. Proteins placed by automatic annotation (unreviewed entries).

Member: cellulose synthase (UDP-forming) (EC 2.4.1.12). Genes: LOC110744732 (A0A6P5REY4), LOC110756193 (A0A6P5S8D8), LOC110756132 (A0A6P5SG01), LOC110756938 (A0A6P5SIP2), LOC110762425 (A0A6P5T1P9), LOC110768245 (A0A6P5TKQ8), LOC110770853 (A0A6P5TVE0), LOC110771343 (A0A6P5TX00)
  [(1->4)-beta-D-glucosyl](n) + UDP-alpha-D-glucose = [(1->4)-beta-D-glucosyl](n+1) + UDP + H(+) [RHEA:19929]
